Gut microbiome atlas model msp_0948: Nicotinate and nicotinamide metabolism
Organism: unclassified Prevotella (metagenomic species pangenome msp_0948)
12 reactions.
The model file names no subsystems; reactions are grouped by the subsystem or pathway that their identifiers have in BiGG, VMH, KEGG or MetaCyc, so a group may be only a fragment of its pathway.

1. NAD+ phosphohydrolase (rxn00076), EC 3.6.1.22, 3.6.1.9
   H2O + NAD => AMP + Nicotinamide ribonucleotide  (cytosol)

2. Nicotinamide-D-ribonucleotide amidohydrolase (rxn01669), EC 3.5.1.42
   H2O + Nicotinamide ribonucleotide => NH3 + Nicotinate ribonucleotide  (cytosol)

3. ATP:nicotinamide-nucleotide adenylyltransferase (rxn02155), EC 2.7.7.1, 2.7.7.18
   ATP + Nicotinate ribonucleotide <=> PPi + Deamido-NAD  (cytosol)

4. Deamido-NAD+:L-glutamine amido-ligase (AMP-forming) (rxn00190), EC 6.3.5.1
   H2O + ATP + L-Glutamine + Deamido-NAD => NAD + PPi + AMP + L-Glutamate  (cytosol)

5. Deamino-NAD+ nucleotidohydrolase (rxn02154), EC 3.6.1.9, 3.6.1.22
   H2O + Deamido-NAD => AMP + Nicotinate ribonucleotide  (cytosol)

6. Nicotinate D-ribonucleotide phosphohydrolase (rxn02400), EC 3.1.3.5
   H2O + Nicotinate ribonucleotide => Phosphate + H+ + Nicotinate D-ribonucleoside  (cytosol)

7. Nicotinate D-ribonucleoside:orthophosphate ribosyltransferase (rxn01647), EC 2.4.2.1
   Phosphate + Nicotinate D-ribonucleoside <=> Niacin + Ribose 1-phosphate  (cytosol)

8. N-Ribosylnicotinamide:orthophosphate ribosyltransferase (rxn01646), EC 2.4.2.1
   Phosphate + N-Ribosylnicotinamide <=> Nicotinamide + Ribose 1-phosphate  (cytosol)

9. Nicotinate-nucleotide:pyrophosphate phosphoribosyltransferase (rxn02402), EC 2.4.2.19
   CO2 + PPi + Nicotinate ribonucleotide <=> 2 H+ + PRPP + Quinolinate  (cytosol)

10. Nicotinamide ribonucleotide phosphohydrolase (rxn01670), EC 3.1.3.5
   H2O + Nicotinamide ribonucleotide => Phosphate + H+ + N-Ribosylnicotinamide  (cytosol)

11. L-aspartate oxidase (rxn00338), EC 1.4.3.16
   O2 + L-Aspartate => H2O2 + H+ + Iminoaspartate  (cytosol)

12. quinolinate synthase (rxn02988), EC 2.5.1.72
   Glycerone-phosphate + Iminoaspartate => 2 H2O + Phosphate + H+ + Quinolinate  (cytosol)